7,8-dihydroneopterin triphosphate biosynthesis in Treponema berlinense

Class: Cofactor biosynthesis. Proteins placed by automatic annotation (unreviewed entries).

Sub-pathway: 7,8-dihydroneopterin triphosphate from GTP
Step 1 of 1: GTP cyclohydrolase I (EC 3.5.4.16). Genes: folE2 (SAMN02745152_01674, A0A1T4PRH9)
  GTP + H2O = 7,8-dihydroneopterin 3'-triphosphate + formate + H(+) [RHEA:17473]
